Organism: Ornithinibacillus halophilus. Proteins placed by automatic annotation (unreviewed entries).

Sub-pathway: 5-phospho-alpha-D-ribose 1-diphosphate from D-ribose 5-phosphate (route I)
Step 1 of 1: ribose-phosphate diphosphokinase (EC 2.7.6.1). Genes: prs (SAMN05216225_103130, A0A1M5JJT9)
  D-ribose 5-phosphate + ATP = 5-phospho-alpha-D-ribose 1-diphosphate + AMP + H(+) [RHEA:15609]

Not placed at a step:
Member: phosphopentomutase (EC 5.4.2.7). Genes: deoB (SAMN05216225_1001398, A0A1M5CUN5)
  2-deoxy-alpha-D-ribose 1-phosphate = 2-deoxy-D-ribose 5-phosphate [RHEA:27658]
  alpha-D-ribose 1-phosphate = D-ribose 5-phosphate [RHEA:18793]

Pathway: 5-phospho-alpha-D-ribose 1-diphosphate biosynthesis (metabolic intermediate biosynthesis) in Ornithinibacillus halophilus.
